AGORA2 Bacillus megaterium NCT 2: Beta-alanine metabolism
Organism: Bacillus megaterium NCT 2
4 reactions and 7 genes.

- 4-Aminobutanal + H2O + NAD+ → 4-Aminobutanoate + 2 H+ + NADH in the cytosol. Aminobutyraldehyde Dehydrogenase (EC 1.2.1.-, 1.2.1.19, 1.2.1.3), encoded by OEA_RS10655 or OEA_RS20360 or OEA_RS09385 or OEA_RS17410 or OEA_RS17950 or OEA_RS16820.
- 4-Aminobutanal + H2O + NADP+ ⇌ 4-Aminobutanoate + 2 H+ + NADPH in the cytosol. 4-Aminobutyraldehyde:nad[c]+ oxidoreductase (EC 1.2.1.3), encoded by OEA_RS16820 or OEA_RS17950 or OEA_RS20360 or OEA_RS09385 or OEA_RS17410 or OEA_RS10655.
- L-aspartate + H+ → beta-alanine + CO2 in the cytosol. Aspartate 1-Decarboxylase (EC 4.1.1.11, 4.1.1.15), encoded by 1138452.3.1219.peg.
- beta-Aminopropion aldehyde + H2O + NAD+ → beta-alanine + 2 H+ + NADH in the cytosol. Beta-Aminopropion Aldehyde:NAD+ Oxidoreductase, encoded by OEA_RS10655 or OEA_RS17410 or OEA_RS09385 or OEA_RS20360 or OEA_RS17950 or OEA_RS16820.

Genes: OEA_RS10655, OEA_RS20360, OEA_RS09385, OEA_RS17410, OEA_RS17950, OEA_RS16820, 1138452.3.1219.peg